Organism: Bos taurus

Inferred computationally, by protein orthology, from the curated human pathway; names of forms and residue numbers follow that pathway's proteins.

Steps in order:

1. Binding of A1CF to stem-looped RNA
Stem-looped mRNA + A1CF → Stem-looped mRNA:ACF complex
Compartment: nucleoplasm
Where:
  Stem-looped mRNA:ACF complex = complex of Stem-looped mRNA, A1CF
Evidence (PubMed): 15659357
Next: step 2

2. Binding of APOBEC-1 to form editosome
Stem-looped mRNA:ACF complex + APOBEC1(APOBEC2,3A,3B,3C,3H,4) → Editosome for C to U editing
Compartment: nucleoplasm
Where:
  APOBEC1(APOBEC2,3A,3B,3C,3H,4) = any of APOBEC1, APOBEC2, A0A3Q1N939(1-199), A0A3Q1N939(1-382), APOBEC3H, APOBEC4
  Editosome for C to U editing = complex of Stem-looped mRNA:ACF complex, APOBEC1(APOBEC2,3A,3B,3C,3H,4)
Evidence (PubMed): 15659357
Leads on, in another pathway, to: C4 deamination of cytidine

Participating genes (6): A0A3Q1N939, A1CF, APOBEC1, APOBEC2, APOBEC3H, APOBEC4

Pathway: Formation of the Editosome
Reactome R-BTA-75094

Parent pathway: mRNA Editing: C to U Conversion